# Phosphonate and phosphinate metabolism - Mycolicibacterium fortuitum
KEGG pathway mft00440
Organism: Mycolicibacterium fortuitum (Prokaryotes > Bacteria > Actinomycetota > Mycolicibacterium)
Projected from a reference pathway through KEGG orthologs, so not all of it need apply to this organism.
Class: Metabolism > Metabolism of other amino acids

Reactions
* N-Monomethyl-2-aminoethylphosphonate => Phosphonoacetaldehyde. N-Monomethyl-2-aminoethylphosphonate + Oxygen + H2O <=> Phosphonoacetaldehyde + Methylamine + Hydrogen peroxide (R13384, EC 1.5.3.27). Catalysed by 2-(methylaminoethyl)phosphonate oxidase: XA26_57260.
* 2-Aminoethylphosphonate => Phosphonoacetaldehyde. 2-Aminoethylphosphonate + Oxygen + H2O <=> Phosphonoacetaldehyde + Ammonia + Hydrogen peroxide (R13389, EC 1.5.3.27). Catalysed by 2-(methylaminoethyl)phosphonate oxidase: XA26_57260.
